DTTP biosynthesis in Aspergillus puulaauensis

Class: Pyrimidine metabolism. Proteins placed by automatic annotation (unreviewed entries).

Member: thymidylate synthase (EC 2.1.1.45). Genes: TMP1 (APUU_80692S, A0A7R7Y1E4)
  dUMP + (6R)-5,10-methylene-5,6,7,8-tetrahydrofolate = 7,8-dihydrofolate + dTMP [RHEA:12104]
